16S rRNA modification in Corynebacterium diphtheriae NCTC11397

Genome GCF_001457455.1 (Actinomycetota); 10 of 16 orthologous groups present.

- RsmA, 16S rRNA A1518 and A1519 N6-dimethyltransferase RsmA/KsgA/DIM1 (COG0030; EC 2.1.1.182): AT687_RS03795 (WP_014309285.1, 295 aa)
  adenosine(1518)/adenosine(1519) in 16S rRNA + 4 S-adenosyl-L-methionine = N(6)-dimethyladenosine(1518)/N(6)-dimethyladenosine(1519) in 16S rRNA + 4 S-adenosyl-L-homocysteine + 4 H(+)
- RsmB, 16S rRNA C967 or C1407 C5-methylase, RsmB/RsmF family (COG0144; EC 2.1.1.176): AT687_RS06390 (WP_010934980.1, 485 aa)
  cytidine(967) in 16S rRNA + S-adenosyl-L-methionine = 5-methylcytidine(967) in 16S rRNA + S-adenosyl-L-homocysteine + H(+)
- RsmD, 16S rRNA G966 N2-methylase RsmD (COG0742; EC 2.1.1.171): AT687_RS05125 (WP_014303310.1, 192 aa)
  guanosine(966) in 16S rRNA + S-adenosyl-L-methionine = N(2)-methylguanosine(966) in 16S rRNA + S-adenosyl-L-homocysteine + H(+)
- RsmE, 16S rRNA U1498 N3-methylase RsmE (COG1385; EC 2.1.1.193): AT687_RS08355 (WP_003852338.1, 252 aa)
  uridine(1498) in 16S rRNA + S-adenosyl-L-methionine = N(3)-methyluridine(1498) in 16S rRNA + S-adenosyl-L-homocysteine + H(+)
- RsmG, 16S rRNA G527 N7-methylase RsmG (COG0357; EC 2.1.1.170): AT687_RS11575 (WP_014319597.1, 211 aa)
  guanosine(527) in 16S rRNA + S-adenosyl-L-methionine = N(7)-methylguanosine(527) in 16S rRNA + S-adenosyl-L-homocysteine
- RmsH, 16S rRNA C1402 N4-methylase RsmH (COG0275; EC 2.1.1.199): AT687_RS07840 (WP_003852168.1, 339 aa)
  cytidine(1402) in 16S rRNA + S-adenosyl-L-methionine = N(4)-methylcytidine(1402) in 16S rRNA + S-adenosyl-L-homocysteine + H(+)
- RsmI, 16S rRNA C1402 (ribose-2'-O) methylase RsmI (COG0313; EC 2.1.1.198): AT687_RS03775 (WP_014318847.1, 291 aa)
  cytidine(1402) in 16S rRNA + S-adenosyl-L-methionine = 2'-O-methylcytidine(1402) in 16S rRNA + S-adenosyl-L-homocysteine + H(+)
- RimM, 16S rRNA maturation factor RimM (COG0806): AT687_RS07445 (WP_014310551.1, 166 aa)
- RsuA, 16S rRNA U516 or 23S rRNA U2605 pseudouridylate synthase RsuA (COG1187; EC 5.4.99.19): AT687_RS05775 (WP_014301875.1, 321 aa)
  uridine(516) in 16S rRNA = pseudouridine(516) in 16S rRNA
- YbeY, 16S rRNA maturation RNase YbeY (COG0319): AT687_RS08345 (WP_014319226.1, 196 aa)
Not found in this genome: RsmC (COG2813), IMP4 (COG2136), Nop10 (COG2260), Tsr3 (COG2042), GAR1 (COG3277), RlmE (COG0293)
